Organism: Photorhabdus luminescens. Proteins placed by automatic annotation (unreviewed entries).

Sub-pathway: S-adenosyl-L-methionine from L-methionine
Step 1 of 1: methionine adenosyltransferase (EC 2.5.1.6). Genes: metK (SAMN02982990_00622, A0A1G5PZ67)
  L-methionine + ATP + H2O = S-adenosyl-L-methionine + phosphate + diphosphate [RHEA:21080]

Pathway: S-adenosyl-L-methionine biosynthesis (amino-acid biosynthesis) in Photorhabdus luminescens.
